DTTP biosynthesis in Mucilaginibacter pedocola

Class: Pyrimidine metabolism. Proteins placed by automatic annotation (unreviewed entries).

Member: thymidylate synthase (EC 2.1.1.45). Genes: thyA (BC343_18160, A0A1S9P7L5)
  dUMP + (6R)-5,10-methylene-5,6,7,8-tetrahydrofolate = 7,8-dihydrofolate + dTMP [RHEA:12104]
